A KEGG organism pathway
Organism: Pseudomonas rhizophila (Prokaryotes > Bacteria > other Gammaproteobacteria > Pseudomonas)
The steps and any description are KEGG's general ones. This genome's genes are matched to them by orthology.

Interactions and regulation (reference wiring, genes placed by orthology)
  Key: -> activation, -| inhibition, => induced expression, =| repressed expression, --- binding, -+- dissociation, ..> indirect effect, -/- lost interaction, ... state change.
  CRX69_09860 [MMAB] -> Cob(II)alamin (binding/association)

Genes
  CRX69_09860: ATP:cob(I)alamin adenosyltransferase [K00798; EC 2.5.1.17]
  CRX69_19250: methionine synthase [K00548; EC 2.1.1.13]

This pathway is Cobalamin transport and metabolism - Pseudomonas rhizophila.
KEGG pathway prhz04980
Class: Organismal Systems > Digestive system
